AGORA2 Brachyspira aalborgi PC5587 p: Valine, leucine, and isoleucine metabolism
Organism: Brachyspira aalborgi PC5587 p
24 reactions and 14 genes.

reaction | equation | compartment | EC | gene rule | PMID
(R)-2,3-Dihydroxy-3-methylpentanoate:NADP+ oxidoreductase | (R)-2,3-Dihydroxy-3-methylpentanoate + NADP+ <-> (R)-3-Hydroxy-3-methyl-2-oxopentanoate + H+ + NADPH | cytosol | 1.1.1.86 | Brachyspira_aalborgi_PC5587_p__.RAST.CDS.1764 | -
(S)-2-Aceto-2-hydroxybutanoate isomerase | (S)-2-Aceto-2-hydroxybutanoate <-> (R)-3-Hydroxy-3-methyl-2-oxopentanoate | cytosol | 1.1.1.86, 5.4.99.3 | Brachyspira_aalborgi_PC5587_p__.RAST.CDS.1764 | -
acyl-CoA dehydrogenase (Isobutiryl-CoA) | 2 isobutyryl-CoA(4-) + O2 -> 2 2-Methylprop-2-enoyl-CoA + 2 H2O | cytosol | 1.3.8.1 | Brachyspira_aalborgi_PC5587_p__.RAST.CDS.2508 | -
dihydroxy-acid dehydratase (2,3-dihydroxy-3-methylbutanoate) | (R)-2,3-Dihydroxy-3-methylbutanoate -> 3-methyl-2-oxobutanoate + H2O | cytosol | 4.2.1.9 | Brachyspira_aalborgi_PC5587_p__.RAST.CDS.589 | -
3-methyl-2-oxobutanoate synthase | 3-Carboxy-3-hydroxy-4-methylpentanoate + CoA + H+ <-> 3-methyl-2-oxobutanoate + Acetyl-CoA + H2O | cytosol | 2.3.3.13, 4.1.3.12 | Brachyspira_aalborgi_PC5587_p__.RAST.CDS.1763 | -
Dihydroxy-acid dehydratase (2,3-dihydroxy-3-methylpentanoate) | (R)-2,3-Dihydroxy-3-methylpentanoate -> 3-methyl-2-oxopentanoate + H2O | cytosol | 4.2.1.9 | Brachyspira_aalborgi_PC5587_p__.RAST.CDS.589 | -
2-oxoisovalerate dehydrogenase (acylating; 3-methyl-2-oxopentanoate) | 3-methyl-2-oxopentanoate + CoA + NAD+ -> 2-methylbutanoyl-CoA(4-) + CO2 + NADH | cytosol | 1.2.1.25 | - | -
(S)-2-methylbutanoyl-CoA:oxygen 2,3-oxidoreductase | 2 2-methylbutanoyl-CoA(4-) + O2 -> 2 2-methylcrotonoyl-CoA(4-) + 2 H2O | cytosol | 1.3.8.1 | Brachyspira_aalborgi_PC5587_p__.RAST.CDS.2508 | -
3 hydroxyisobutyrate dehydrogenase | 3-hydroxy-2-methylpropanoate + NAD+ -> 2-methyl-3-oxopropanoate + H+ + NADH | cytosol | 1.1.1.31 | Brachyspira_aalborgi_PC5587_p__.RAST.CDS.1313 | -
methylmalonate-semialdehyde dehydrogenase | 2-methyl-3-oxopropanoate + CoA + NAD+ -> CO2 + NADH + Propanoyl-CoA | cytosol | 1.2.1.27 | Brachyspira_aalborgi_PC5587_p__.RAST.CDS.1401 | -
3-isopropylmalate dehydrogenase (EC 1.1.1.85) | 3-Carboxy-2-hydroxy-4-methylpentanoate + NAD+ <-> 3-Carboxy-4-methyl-2-oxopentanoate + H+ + NADH | cytosol | 1.1.1.85 | Brachyspira_aalborgi_PC5587_p__.RAST.CDS.1760 | -
3-isopropylmalate dehydratase | 3-Carboxy-2-hydroxy-4-methylpentanoate <-> 2-Isopropylmaleate + H2O | cytosol | 4.2.1.33 | Brachyspira_aalborgi_PC5587_p__.RAST.CDS.1761 or Brachyspira_aalborgi_PC5587_p__.RAST.CDS.1762 or (Brachyspira_aalborgi_PC5587_p__.RAST.CDS.1762 and Brachyspira_aalborgi_PC5587_p__.RAST.CDS.1761) | -
2-isopropylmalate hydratase | 2-Isopropylmaleate + H2O <-> 3-Carboxy-3-hydroxy-4-methylpentanoate | cytosol | 4.2.1.33 | Brachyspira_aalborgi_PC5587_p__.RAST.CDS.1761 or Brachyspira_aalborgi_PC5587_p__.RAST.CDS.1762 or (Brachyspira_aalborgi_PC5587_p__.RAST.CDS.1761 and Brachyspira_aalborgi_PC5587_p__.RAST.CDS.1762) | -
ketol-acid reductoisomerase (2,3-dihydroxy-3-methylbutanoate) | (R)-2,3-Dihydroxy-3-methylbutanoate + NADP+ <-> (S)-2-Acetolactate + H+ + NADPH | cytosol | 1.1.1.86 | Brachyspira_aalborgi_PC5587_p__.RAST.CDS.1764 | -
2-Acetolactate pyruvate-lyase (carboxylating) | (S)-2-Acetolactate + Thiamine diphosphate <-> Hydroxy ethyl Thiamin diphosphate + Pyruvate | cytosol | 2.2.1.6 | Brachyspira_aalborgi_PC5587_p__.RAST.CDS.1765 and Brachyspira_aalborgi_PC5587_p__.RAST.CDS.1766 | -
(S)-2-Aceto-2-hydroxybutanoate pyruvate-lyase (carboxylating) | 2-Oxobutanoate + Hydroxy ethyl Thiamin diphosphate <-> (S)-2-Aceto-2-hydroxybutanoate + Thiamine diphosphate | cytosol | 2.2.1.6 | Brachyspira_aalborgi_PC5587_p__.RAST.CDS.1766 and Brachyspira_aalborgi_PC5587_p__.RAST.CDS.1765 | -
pyruvatethiamin diphosphate acetaldehydetransferase | H+ + Pyruvate + Thiamine diphosphate -> CO2 + Hydroxy ethyl Thiamin diphosphate | cytosol | 2.2.1.6 | Brachyspira_aalborgi_PC5587_p__.RAST.CDS.1765 and Brachyspira_aalborgi_PC5587_p__.RAST.CDS.1766 | -
(S)-2-Acetolactate isomerase | (S)-2-Acetolactate <-> 2-Oxo-3-hydroxyisovalerate | cytosol | 5.4.99.3, 1.1.1.86 | Brachyspira_aalborgi_PC5587_p__.RAST.CDS.1764 | -
ketol-acid reductoisomerase (2,3-dihydroxy-3-methylbutanoate) | (R)-2,3-Dihydroxy-3-methylbutanoate + NADP+ <-> 2-Oxo-3-hydroxyisovalerate + H+ + NADPH | cytosol | 1.1.1.86 | Brachyspira_aalborgi_PC5587_p__.RAST.CDS.1764 | -
L-leucine:NAD+ oxidoreductase(deaminating) | H2O + L-leucine + NAD+ <-> 4-methyl-2-oxopentanoate + H+ + NADH + Ammonium | cytosol | 1.4.1.9 | - | -
2-oxoisovalerate dehydrogenase (acylating; 4-methyl-2-oxopentaoate) | 4-methyl-2-oxopentanoate + CoA + NAD+ <-> CO2 + Isovaleryl-CoA + NADH | cytosol | 1.2.1.25 | - | -
2-Methylacetyl-CoA thiolase | 2-methylacetoacetyl-CoA(4-) + CoA -> Acetyl-CoA + Propanoyl-CoA | cytosol | 2.3.1.16 | Brachyspira_aalborgi_PC5587_p__.RAST.CDS.1315 | -
methylmalonate-semialdehyde dehydrogenase (malonic semialdehyde) | CoA + 3-oxopropanoate + NAD+ -> Acetyl-CoA + CO2 + NADH | cytosol | 1.2.1.27 | Brachyspira_aalborgi_PC5587_p__.RAST.CDS.1401 | -
3-oxoacid CoA-transferase (Succinyl-CoA: acetoacetate) | Acetoacetate + Succinyl-CoA <-> Acetoacetyl-CoA + Succinate | cytosol | 2.8.3.5 | Brachyspira_aalborgi_PC5587_p__.RAST.CDS.903 and Brachyspira_aalborgi_PC5587_p__.RAST.CDS.902 | -